Pathway: ABC transporters - Planococcus dechangensis
KEGG pathway pdec02010
Organism: Planococcus dechangensis (Prokaryotes > Bacteria > Bacilli > Planococcus)
Derived from the reference map by orthology, which does not show that the pathway is active here.
Class: Environmental Information Processing > Membrane transport

Interactions and regulation (reference wiring, genes placed by orthology)
  Orthophosphate is linked to the complex of H1Q58_07570 [pstB] + pstA + pstC + H1Q58_07555 [pstS] (relation type not given).
  L-Glutamine is linked to the complex of H1Q58_01965 [glnQ] + H1Q58_01960 [glnP] + H1Q58_01955 [glnH] (relation type not given).
  4-Amino-5-hydroxymethyl-2-methylpyrimidine/N-Formyl-4-amino-5-aminomethyl-2-methylpyrimidine is linked to the complex of H1Q58_15170 [thiZ] + H1Q58_15165 [thiX] + H1Q58_15160 [thiY] (relation type not given).
  Hemine is linked to the complex of H1Q58_01010 [hrtA] + H1Q58_01015 [hrtB] (relation type not given).
  Spermidine/Putrescine is linked to the complex of H1Q58_10665 [potA] + H1Q58_10670 [potB] + H1Q58_10675 [potC] + H1Q58_10680 [potD] (relation type not given).
  Fe3+ is linked to the complex of H1Q58_15660 [afuC] + H1Q58_15655 [afuB] + H1Q58_15650 [afuA] (relation type not given).
  L-Cystine is linked to the complex of H1Q58_13465 [tcyC] + H1Q58_10220 [tcyB]/H1Q58_13460 [tcyB] + H1Q58_01355 [tcyA]/H1Q58_10215 [tcyA]/H1Q58_13455 [tcyA] (relation type not given).
  L-Cystine is linked to the complex of H1Q58_12345 [tcyN] + H1Q58_12330 [tcyM] + H1Q58_12335 [tcyL] + H1Q58_12340 [tcyK] (relation type not given).
  L-Arginine/L-Lysine/L-Histidine is linked to the complex of H1Q58_11415 [artP] + H1Q58_11420 [artQ] + H1Q58_11425 [artR] (relation type not given).
  Maltose/Maltodextrin is linked to ugpC (relation type not given).
  Betaine/Choline/L-Proline is linked to the complex of H1Q58_02410 [opuA]/H1Q58_03820 [opuA] + H1Q58_02415 [opuBD]/H1Q58_03815 [opuBD]/H1Q58_03825 [opuBD] + H1Q58_02420 [opuC]/H1Q58_03830 [opuC]/H1Q58_15415 [opuC] (relation type not given).
  Galactose oligosaccharide/Cyclomaltodextrin/Maltodextrin is linked to ugpC (relation type not given).
  Melibiose/Raffinose/Isomaltotriose is linked to the complex of ugpC + H1Q58_01500 [msmG] + H1Q58_01505 [msmF] + H1Q58_01510 [msmE] (relation type not given).
  Lactose/L-Arabinose is linked to the complex of H1Q58_03655 [lacG] + H1Q58_03650 [lacF] + H1Q58_03645 [lacE] (relation type not given).
  Mannitol/D-Sorbitol is linked to ugpC (relation type not given).
  D-Methionine is linked to the complex of H1Q58_05740 [metN]/H1Q58_13765 [metN]/H1Q58_14270 [metN] + H1Q58_05745 [metI]/H1Q58_13770 [metI]/H1Q58_14265 [metI] + H1Q58_05750 [metQ]/H1Q58_13775 [metQ]/H1Q58_14260 [metQ] (relation type not given).
  Sucrose/Maltose/alpha,alpha-Trehalose is linked to ugpC (relation type not given).
  Oligopeptide is linked to the complex of H1Q58_10930 [oppF] + H1Q58_10935 [oppD] + H1Q58_10940 [oppC] + H1Q58_10945 [oppB] + H1Q58_03845 [oppA]/H1Q58_10950 [oppA] (relation type not given).
  Dipeptide is linked to the complex of H1Q58_13015 [dppD] + H1Q58_13020 [dppC] + H1Q58_13025 [dppB1] + H1Q58_13010 [dppE] (relation type not given).
  Cellobiose is linked to ugpC (relation type not given).
  alpha-1,5-L-Arabinobiose/alpha-1,5-L-Arabinotriose/alpha-1,5-L-Arabinotetraose is linked to ugpC (relation type not given).
  Chitobiose is linked to ugpC (relation type not given).
  Manganese is linked to the complex of H1Q58_15390 [mntA] + H1Q58_15385 [mntB] + H1Q58_15380 [mntC] (relation type not given).
  D-Glucose/D-Mannose is linked to ugpC (relation type not given).
  Adenosine/Inosine/Uridine is linked to the complex of H1Q58_09840 [bmpA] + H1Q58_09825 [nupC] + H1Q58_09835 [nupA] + H1Q58_09830 [nupB] (relation type not given).
  Zinc cation is linked to the complex of H1Q58_07505 [znuC] + H1Q58_07510 [znuB] + H1Q58_06175 [znuA] (relation type not given).
  D-Xylose is linked to H1Q58_03020 [xylF] (relation type not given).
  AI-2/D-Ribose/D-Xylose is linked to the complex of H1Q58_13975 [rbsA] + rbsC + rbsB/H1Q58_03005 [rbsB] (relation type not given).
  Biotin is linked to H1Q58_03170 [bioY]/H1Q58_04455 [bioY] (relation type not given).
  Biotin is linked to the complex of H1Q58_00820 [ecfT]/H1Q58_08780 [ecfT] + H1Q58_00810 [ecfA1] + H1Q58_03170 [bioY]/H1Q58_04455 [bioY] + H1Q58_00815 [ecfA2] (relation type not given).

Genes
  H1Q58_15160: ABC transporter substrate-binding protein [K15598]
  H1Q58_15165: ABC transporter permease [K15599]
  H1Q58_15170: ABC transporter ATP-binding protein [K15600]
  H1Q58_15650: Fe(3+) ABC transporter substrate-binding protein [K02012]
  H1Q58_15655: iron ABC transporter permease [K02011]
  H1Q58_15660: ABC transporter ATP-binding protein [K02010; EC 7.2.2.7]
  H1Q58_10680: ABC transporter substrate-binding protein [K11069]
  H1Q58_10675: ABC transporter permease [K11070]
  H1Q58_10670: ABC transporter permease [K11071]
  H1Q58_10665: ABC transporter ATP-binding protein [K11072; EC 7.6.2.11]
  H1Q58_02420: glycine/betaine ABC transporter substrate-binding protein [K05845]
  H1Q58_03830: glycine/betaine ABC transporter substrate-binding protein [K05845]
  H1Q58_15415: glycine/betaine ABC transporter substrate-binding protein [K05845]
  H1Q58_02415: ABC transporter permease [K05846]
  H1Q58_03815: ABC transporter permease [K05846]
  H1Q58_03825: ABC transporter permease [K05846]
  H1Q58_02410: betaine/proline/choline family ABC transporter ATP-binding protein [K05847; EC 7.6.2.9]
  H1Q58_03820: ABC transporter ATP-binding protein [K05847; EC 7.6.2.9]
  ugpC (H1Q58_03675): sn-glycerol-3-phosphate ABC transporter ATP-binding protein UgpC [K10112; EC 7.5.2.-]
  ugpC (H1Q58_14525): sn-glycerol-3-phosphate ABC transporter ATP-binding protein UgpC [K10112; EC 7.5.2.-]
  H1Q58_01510: extracellular solute-binding protein [K10117]
  H1Q58_01505: sugar ABC transporter permease [K10118]
  H1Q58_01500: carbohydrate ABC transporter permease [K10119]
  H1Q58_03645: extracellular solute-binding protein [K10188]
  H1Q58_03650: sugar ABC transporter permease [K10189]
  H1Q58_03655: carbohydrate ABC transporter permease [K10190]
  H1Q58_02990: sugar-binding protein [K10546]
  H1Q58_03000: sugar ABC transporter permease [K10547]
  H1Q58_02995: ATP-binding cassette domain-containing protein [K10548; EC 7.5.2.-]
  H1Q58_09840: BMP family protein [K07335]
  H1Q58_09830: ABC transporter permease [K23535]
  H1Q58_09825: ABC transporter permease [K23536]
  H1Q58_09835: ABC transporter ATP-binding protein [K23537]
  H1Q58_03005: substrate-binding domain-containing protein [K10439]
  rbsB (H1Q58_13965): ribose ABC transporter substrate-binding protein RbsB [K10439]
  rbsC (H1Q58_13970): ribose ABC transporter permease [K10440]
  H1Q58_13975: sugar ABC transporter ATP-binding protein [K10441; EC 7.5.2.7]
  rbsD (H1Q58_13980): D-ribose pyranase [K06726; EC 5.4.99.62]
  H1Q58_03020: substrate-binding domain-containing protein [K10543]
  H1Q58_07555: PstS family phosphate ABC transporter substrate-binding protein [K02040]
  pstC (H1Q58_07560): phosphate ABC transporter permease subunit PstC [K02037]
  pstA (H1Q58_07565): phosphate ABC transporter permease PstA [K02038]
  H1Q58_07570: phosphate ABC transporter ATP-binding protein [K02036; EC 7.3.2.1]
  H1Q58_01955: transporter substrate-binding domain-containing protein [K10036]
  H1Q58_01960: amino acid ABC transporter permease [K10037]
  H1Q58_01965: amino acid ABC transporter ATP-binding protein [K10038; EC 7.4.2.1]
  H1Q58_01355: transporter substrate-binding domain-containing protein [K02424]
  H1Q58_10215: transporter substrate-binding domain-containing protein [K02424]
  H1Q58_13455: amino acid ABC transporter substrate-binding protein [K02424]
  H1Q58_10220: amino acid ABC transporter permease [K10009]
  H1Q58_13460: amino acid ABC transporter permease [K10009]
  H1Q58_13465: amino acid ABC transporter ATP-binding protein [K10010; EC 7.4.2.1]
  H1Q58_12340: transporter substrate-binding domain-containing protein [K16957]
  H1Q58_12335: amino acid ABC transporter permease [K16958]
  H1Q58_12330: ABC transporter permease subunit [K16959]
  H1Q58_12345: amino acid ABC transporter ATP-binding protein [K16960; EC 7.4.2.1]
  H1Q58_11415: transporter substrate-binding domain-containing protein [K23059]
  H1Q58_11420: amino acid ABC transporter permease [K17077]
  H1Q58_11425: amino acid ABC transporter ATP-binding protein [K23060; EC 7.4.2.1]
  H1Q58_05750: methionine ABC transporter substrate-binding protein [K02073]
  H1Q58_13775: MetQ/NlpA family ABC transporter substrate-binding protein [K02073]
  H1Q58_14260: hypothetical protein [K02073]
  H1Q58_05745: ABC transporter permease [K02072]
  H1Q58_13770: ABC transporter permease [K02072]
  H1Q58_14265: ABC transporter permease [K02072]
  H1Q58_05740: methionine ABC transporter ATP-binding protein [K02071]
  H1Q58_13765: methionine ABC transporter ATP-binding protein [K02071]
  H1Q58_14270: methionine ABC transporter ATP-binding protein [K02071]
  H1Q58_03845: peptide ABC transporter substrate-binding protein [K15580]
  H1Q58_10950: peptide ABC transporter substrate-binding protein [K15580]
  H1Q58_10945: ABC transporter permease [K15581]
  H1Q58_10940: ABC transporter permease [K15582]
  H1Q58_10935: ABC transporter ATP-binding protein [K15583]
  H1Q58_10930: ABC transporter ATP-binding protein [K10823]
  H1Q58_13010: peptide ABC transporter substrate-binding protein [K16199]
  H1Q58_13025: ABC transporter permease [K16200]
  H1Q58_13020: ABC transporter permease [K16201]
  H1Q58_13015: ABC transporter ATP-binding protein [K16202]
  H1Q58_15380: metal ABC transporter substrate-binding protein [K19975]
  H1Q58_15385: metal ABC transporter permease [K19976]
  H1Q58_15390: metal ABC transporter ATP-binding protein [K19973; EC 7.2.2.5]
  H1Q58_06175: zinc ABC transporter substrate-binding protein [K09815]
  H1Q58_07510: metal ABC transporter permease [K09816]
  H1Q58_07505: metal ABC transporter ATP-binding protein [K09817; EC 7.2.2.20]
  H1Q58_03170: biotin transporter BioY [K03523]
  H1Q58_04455: biotin transporter BioY [K03523]
  H1Q58_00820: energy-coupling factor transporter transmembrane protein EcfT [K16785]
  H1Q58_08780: energy-coupling factor transporter transmembrane protein EcfT [K16785]
  H1Q58_00810: energy-coupling factor ABC transporter ATP-binding protein [K16786; EC 7.-.-.-]
  H1Q58_00815: energy-coupling factor ABC transporter ATP-binding protein [K16787; EC 7.-.-.-]
  H1Q58_01015: ABC transporter permease [K09813]
  H1Q58_01010: ABC transporter ATP-binding protein [K09814; EC 7.6.2.-]
  H1Q58_11105: ABC transporter permease [K09811]
  ftsE (H1Q58_11110): cell division ATP-binding protein FtsE [K09812]
  H1Q58_05275: ABC transporter ATP-binding protein [K18889]
  H1Q58_05280: ABC transporter ATP-binding protein [K18890]
  H1Q58_01415: ABC transporter ATP-binding protein [K18104; EC 7.6.2.2]
  H1Q58_03720: ABC transporter ATP-binding protein [K18887]
  H1Q58_13625: ABC transporter ATP-binding protein [K18887]
  H1Q58_03725: ABC transporter ATP-binding protein [K18888]
  H1Q58_13620: ABC transporter ATP-binding protein [K18888]
  cydC (H1Q58_02295): thiol reductant ABC exporter subunit CydC [K16012]
  cydD (H1Q58_02290): thiol reductant ABC exporter subunit CydD [K16013]
  abc-f (H1Q58_01005): ABC-F type ribosomal protection protein [K18231]
